Fatty acid biosynthesis in Glaciibacter psychrotolerans

Class: Lipid metabolism. Proteins placed by automatic annotation (unreviewed entries).

Member: beta-ketoacyl-[acyl-carrier-protein] synthase III (EC 2.3.1.180). Genes: fabH (HNR05_000738, A0A7Z0EDL0)
  malonyl-[ACP] + acetyl-CoA + H(+) = 3-oxobutanoyl-[ACP] + CO2 + CoA [RHEA:12080]
Member: beta-ketoacyl-[acyl-carrier-protein] synthase I (EC 2.3.1.41); beta-ketoacyl-[acyl-carrier-protein] synthase II (EC 2.3.1.179). Genes: HNR05_000736 (A0A7Z0EC97)
  a fatty acyl-[ACP] + malonyl-[ACP] + H(+) = a 3-oxoacyl-[ACP] + holo-[ACP] + CO2 [RHEA:22836]
  (9Z)-hexadecenoyl-[ACP] + malonyl-[ACP] + H(+) = 3-oxo-(11Z)-octadecenoyl-[ACP] + holo-[ACP] + CO2 [RHEA:55040]
Other members. Genes: acpP (HNR05_000737, A0A7Z0ECJ6)
